Reactions with no subsystem in Corynebacterium sanguinis
Subsystem of 570374.3 (emmamglass/ProbioticsAndWomensHealth), a genome-scale metabolic model of Corynebacterium sanguinis. It holds 87 reactions and 88 genes.
Identifiers like csan:E3227_07440 are KEGG genes, often of other species, which seem to stand in for this genome's matching genes.

- O2 + 4 Cytochrome c2+ + 4 H+ <=> 4 Cytochrome c3+ + 2 H2O in the cytosol. Cytochrome C Oxidase (EC 1.7.2.1, 1.9.3.1), encoded by csan:E3227_07440 or csan:E3227_06125 or cqf:GBG65_17490 or csan:E3227_07425.
- N-Acetyl-beta-D-glucosamine + ATP <=> 2-acetamido-2-deoxy-1-O-phosphonato-alpha-D-glucopyranose + ADP + H+ in the cytosol. ATP:N-acetyl-D-glucosamine 1-phosphotransferase (EC 2.7.1.162), encoded by mbas:ALGA_0544.
- H2O + 2 NAD + L-Histidinol <=> 2 NADH + 3 H+ + L-Histidine in the cytosol. Histidinol dehydrogenase (EC 1.1.1.23), encoded by csan:E3227_07770.
- 0.5 L-Alanine + 0.25 L-Arginine + 0.5 L-Asparagine + 0.5 L-Aspartate + 0.05 L-Cysteine + 0.25 L-Glutamine + 0.5 L-Glutamate + 0.5 Glycine + 0.05 L-Histidine + 0.5 L-Isoleucine + 0.5 L-Leucine + 0.5 L-Lysine + 0.25 L-Methionine + 0.5 L-Phenylalanine + 0.25 L-Proline + 0.5 L-Serine + 0.5 L-Threonine + 0.05 L-Tryptophan + 0.25 L-Tyrosine + 0.5 L-Valine + H2O + 20 ATP => Protein biosynthesis + 20 ADP + 20 Phosphate in the cytosol. Protein biosynthesis, no gene assigned.
- 0.4 Protein biosynthesis + 0.15 RNA transcription + 0.05 DNA replication + 0.05 Lipid + 0.2 Cofactor Pool + 20 H2O + 20 ATP => Biomass + 20 ADP + 20 Phosphate in the cytosol. Biomass Reaction, no gene assigned.
- O-Acetyl-L-serine + trdrd + H2S2O3 <=> Acetate + L-Cysteine + trdox + H+ + Sulfite in the cytosol. O3-Acetyl-L-serine acetate-lyase (adding hydrogen sulfide) (EC 2.5.1.47, 2.5.1.49), encoded by csan:E3227_05975 or sesp:BN6_39490 or csan:E3227_01915.
- 3 H2O + NADP + H2S <=> NADPH + 5 H+ + Sulfite in the cytosol. Hydrogen Sulfide Nadp Oxidoreductase, encoded by jal:BZG29_12200.
- L-Cysteine + O-Succinyl-L-homoserine => Cystathionine + Succinate + H+ in the cytosol. O-Succinylhomoserine (Thiol)-Lyase (EC 2.5.1.48), encoded by csan:E3227_06390.
- 3 Fumarate + ProtoporphyrinogenIX <=> 3 Succinate + Protoporphyrin in the cytosol. protoporphyrinogen oxidase (anaerobic) (EC 1.3.3.4), no gene assigned.
- Vitamin K + NADH + H+ <=> Reduced Vitamin K + NAD in the cytosol. NADH:(quinone-acceptor) oxidoreductase (EC 1.6.5.2), encoded by pts:CUJ90_28130 or emg:BBD33_11400.
- 2 GTP <=> cdiGMP + 2 PPi + 2 H+ in the cytosol. Pled (EC 2.7.7.65), encoded by amih:CO731_03300 or pcay:FRD00_28285 or nko:Niako_5000 or ara:Arad_1885 or mgm:Mmc1_2943 or pcay:FRD00_14370 or metm:MSMTP_1866.
- 2 S-Adenosyl-L-methionine + Cobalt-precorrin 6B <=> Cobalt-precorrin 8 + 2 S-Adenosyl-homocysteine + CO2 + H+ in the cytosol. precorrin-6Y C5,15-methyltransferase (decarboxylating) (EC 2.1.1.132), encoded by mka:MK1037 or ksa:C813_00180.
- O2 + L-Malate => H2O2 + Oxaloacetate in the cytosol. Malate Oxidase (EC 1.1.3.3), encoded by csan:E3227_08160.
- Adenylylselenate + ATP <=> 3'-Phosphoadenylylselenate + ADP + H+ in the cytosol. ATP:adenylylsulfate 3'-phosphotransferase (EC 2.7.1.25), encoded by brk:CWS35_01960 or aol:S58_11700 or pht:BLM14_12880 or rpc:RPC_4017 or xau:Xaut_1400.
- Plastoquinol-9 + 2 Oxidized plastocyanin <=> Plastoquinone A + 2 Reduced plastocyanin + 2 H+ in the cytosol. Plastoquinol:oxidized-plastocyanin oxidoreductase (EC 1.10.9.1), encoded by nsr:NS506_02730 or bfa:Bfae_09350.
- Plastoquinol-1 + 2 Oxidized plastocyanin <=> Plastoquinone-1 + 2 H+ + 2 Reduced plastocyanin in the cytosol. Plastoquinol:oxidized-plastocyanin oxidoreductase (EC 1.10.9.1), encoded by nsr:NS506_02730 or bfa:Bfae_09350.
- 3-Oxo-2-methylpropanoate + NAD + CoA <=> NADH + CO2 + Propionyl-CoA in the cytosol. 2-Methyl-3-oxopropanoate:NAD+ oxidoreductase (CoA-propanoylating) (EC 1.2.1.27), encoded by csan:E3227_00355.
- Monocarboxylic acid amide + H2O <=> NH3 + Carboxylic acid in the cytosol. Monocarboxylic acid amide amidohydrolase (EC 3.5.1.4), encoded by lagg:B0E33_10030.
- H2O + Adenosine 3-5-bisphosphate => Phosphate + AMP in the cytosol. 3'(2'),5'-BISPHOSPHATE-NUCLEOTIDASE-RXN (EC 3.1.3.7), encoded by csan:E3227_00725 or dal:Dalk_2742 or kst:KSMBR1_2007 or csan:E3227_08245.
- Selenomethionine + H2O + ATP <=> Se-Adenosylselenomethionine + Phosphate + PPi + H+ in the cytosol. Atp:L-Selenomethione S-Adenosyltransferase (EC 2.5.1.6), encoded by csan:E3227_08980.
- (2Z,6Z,10Z,14Z,18Z,22Z,26Z,30Z,34E,38E)-3,7,11,15,19,23,27,31,35,39,43-undecamethyltetratetraconta-2,6,10,14,18,22,26,30,34,38,42-undecaen-1-yl phosphate + UDP-glucose <=> alpha-D-Glucopyranosyl-diphospho-ditrans,octacis-undecaprenol + UMP in the cytosol. UDP-glucose:ditrans,octacis-undecaprenyl-phosphate glucose phosphotransferase (EC 2.7.8.31), encoded by psu:Psesu_2996 or agv:OJF2_64560.
- 2-Dehydro-D-galactonate + NADP <=> 2,5-diketo-D-gluconate + NADPH + H+ in the cytosol. 2-dehydro-L-idonate:NADP+ 5-oxidoreductase (EC 1.1.1.274), encoded by csan:E3227_00880.
- dTDPglucose <=> dTDP-galactose in the cytosol. dTDPglucose 4-epimerase (EC 5.1.3.2), encoded by kfl:Kfla_2495 or csan:E3227_01710 or hae:halTADL_2404 or csan:E3227_08520 or csan:E3227_02710.
- NADH + 2 H+ + Riboflavin <=> Reduced riboflavin + NAD in the cytosol. Reduced-Riboflavin:Nad+ Oxidoreductase (EC 1.5.1.30, 1.5.1.41), encoded by lamy:B1745_06615.
- NADH + FAD + H+ <=> NAD + FADH2 in the cytosol. Fadh2:Nad+ Oxidoreductase (EC 1.5.1.37), encoded by lamy:B1745_06615.
- Pyruvate + 2-Hydroxyethyl-ThPP <=> TPP + (2S)-2-hydroxy-2-methyl-3-oxobutanoate in the cytosol. (S)-2-Acetolactate pyruvate-lyase (carboxylating) (EC 2.2.1.6), encoded by csan:E3227_10205 or csan:E3227_00540 or csan:E3227_10200.
- 2-Oxobutyrate + 2-Hydroxyethyl-ThPP <=> TPP + 2-Aceto-2-hydroxybutanoate in the cytosol. (S)-2-Aceto-2-hydroxybutanoate pyruvate-lyase (carboxylating) (EC 2.2.1.6), encoded by csan:E3227_10205 or csan:E3227_00540 or csan:E3227_10200.
- Pyruvate + 2-Hydroxyethyl-ThPP <=> TPP + ALCTT in the cytosol. 2-Acetolactate pyruvate-lyase (carboxylating) (EC 2.2.1.6), encoded by csan:E3227_10205 or csan:E3227_00540 or csan:E3227_10200.
- 2-Propyn-1-al + H2O + NAD <=> Propynoate + NADH + 2 H+ in the cytosol. 2-Propyn-1-al:NAD+ oxidoreductase (EC 1.2.1.3), encoded by sld:T261_0279.
- 3alpha,7alpha-Dihydroxy-5beta-cholestan-26-al + H2O + NAD <=> 3alpha,7alpha-Dihydroxy-5beta-cholestanate + NADH + 2 H+ in the cytosol. 3alpha,7alpha-Dihydroxy-5beta-cholestan-26-al:NAD+ oxidoreductase (EC 1.2.1.3), encoded by sld:T261_0279.
- N-Acetylmuramoyl-Ala + H2O <=> N-Acetyl-D-muramoate + L-Alanine in the cytosol. N-Acetylmuramoyl-Ala amidohydrolase (EC 3.5.1.28), encoded by kzo:NCTC404_02059 or micg:GJV80_20440 or csan:E3227_04085 or ain:Acin_1215.
- L-2-Amino-4-(hydroxymethylphosphinyl)butanoate + Acetyl-CoA <=> N-Acetylphinothricin + CoA + H+ in the cytosol. acetyl-CoA:phosphinothricin N-acetyltransferase (EC 2.3.1.183), encoded by ssx:SACTE_2662.
- D-Glucuronyl-N-acetyl-1,3-beta-D-galactosaminylproteoglycan + UDP-N-acetyl-D-galactosamine <=> N-Acetyl-beta-D-galactosaminyl-1,4-beta-D-glucuronyl-N-acetyl-1,3- beta-D-galactosaminylproteoglycan + UDP in the cytosol. Udp-N-Acetyl-D-Galactosamine:D-Glucuronyl-N-Acetyl-1,3-Beta-D-Galactosaminylproteoglycan Beta-1,4-N-Acetylgalactosaminyltransferase (EC 2.4.1.175), encoded by fbl:Fbal_0446.
- Citrate <=> Isocitrate in the cytosol. Aconitate Hydratase, Glyoxysome (EC 4.2.1.3), encoded by csan:E3227_09220.
- D-GlcA-beta-(1->2)-D-Man-alpha-(1->3)-D-Glc-beta-(1->4)-D-Glc-alpha-1-diphospho-ditrans,octacis-undecaprenol + GDP-mannose <=> D-Man-beta-(1,4)- GlcA-beta-(1,2)-D-Man-alpha-(1,3)-D-Glc-beta-(1,4)-Glc-alpha-1-diphosphoundecaprenol + GDP in the cytosol. GDP-mannose:GlcA-beta-(1->2)-D-Man-alpha-(1->3)-D-Glc-beta-(1->4)-D-Glc-alpha-1-diphospho-ditrans,octacis-undecaprenol 4-beta-mannosyltransferase (EC 2.4.1.251), encoded by aez:C3E78_02035.
- H2O + NAD + UDP-glucose => NADH + 4 H+ + UDPglucuronate in the cytosol. Udp Glucose Nad 6 Oxidoreductase, encoded by csan:E3227_05045.
- N-Acetyl-beta-D-galactosaminyl-(1->4)-beta-D- glucuronosylproteoglycan + UDPglucuronate <=> beta-D-Glucuronosyl-(1->3)-N-acetyl-beta-D-galactosaminyl-(1->4)- beta-D-glucuronosylproteoglycan + UDP in the cytosol. Alpha-D-Glucuronate:N-Acetyl-Beta-D-Galactosaminyl-(1->4)-Beta-D-Glucuronosyl-Proteoglycan 3-Beta-Glucuronosyltransferase (EC 2.4.1.226), encoded by fbl:Fbal_0446.
- Protein serine + Dolichyl phosphate D-mannose <=> O-D-Mannosylprotein + H+ + Dolichyl phosphate in the cytosol. Dolichyl-phosphate-D-mannose:protein O-D-mannosyltransferase (EC 2.4.1.109), encoded by csan:E3227_00520.
- NADP + 6-O-phosphonato-alpha-D-glucopyranose <=> NADPH + H+ + 6-phospho-D-glucono-1-5-lactone in the cytosol. Glucose 6-Phosphate Dehydrogenase (G6P-A) (EC 1.1.1.49), encoded by csan:E3227_09095.
- L-methylmalonyl-CoA + NADPH + 4 H+ + Acyl-CoA <=> Multi-methyl-branched acyl-CoA + H2O + NADP + CoA + CO2 in the cytosol. Acyl-CoA:methylmalonyl-CoA C-acyltransferase (decarboxylating, oxoacyl- and enoyl-reducing) (EC 2.3.1.111), encoded by mshg:MSG_01621 or mshg:MSG_03827.
- Holo-[carboxylase] + ATP + H2CO3 <=> Carboxybiotin-carboxyl-carrier protein + ADP + Phosphate + H+ in the cytosol. biotin carboxylase (EC 6.3.4.14), encoded by csan:E3227_01780.
- Starch <=> Dextrin in the cytosol. Alpha-Amylase, Amy3, Putative / 1,4-Alpha-D-Glucan Glucanohydrolase, Putative (EC 3.2.1.1), encoded by csan:E3227_06885.
- Dihydrolipoamide + NAD <=> NADH + H+ + Lipoamide in the cytosol. Dihydrolipoamide Dehydrogenase (EC 1.8.1.4), encoded by aqd:D1816_25410 or dru:Desru_3401 or ehr:EHR_12850 or lil:LA_2115 or csan:E3227_02945.
- Lipoamide + Pyruvate + H+ => S-Acetyldihydrolipoamide + CO2 in the cytosol. PYRUVATEDECARB-RXN (EC 1.2.4.1), encoded by csan:E3227_07190.
- tRNA with a 3' cytidine + CTP <=> tRNA with a 3' CC + PPi + H+ in the cytosol. CTP:tRNA cytidylyltransferase (EC 2.7.7.72), encoded by chu:CHU_2535.
- tRNA with a 3' CC + ATP <=> tRNA with a 3' CCA end + PPi + H+ in the cytosol. ATP:tRNA adenylyltransferase (EC 2.7.7.72), encoded by chu:CHU_2535.
- tRNA uridine + C15812 + ATP <=> tRNA containing s2U + C15811 + PPi + AMP in the cytosol. [enzyme]-S-sulfanylcysteine:tRNA-uridine sulfurtransferase(ATP-hydrolysing) (EC 2.8.1.4), encoded by csan:E3227_10325.
- Methanol + H2O2 => Formaldehyde + 2 H2O in the cytosol. Methanol Hydrogen Peroxide Oxidoreductase (EC 1.11.1.21, 1.11.1.6, 1.11.1.7), encoded by mfz:AOB57_009725 or csan:E3227_01705 or csan:E3227_03340.
- Se-Adenosylselenohomocysteine + H2O <=> Selenohomocysteine + Adenosine in the cytosol. Se-Adenosylselenohomocysteine hydrolase (EC 3.3.1.1), encoded by csan:E3227_01510.
- UDP-L-arabinofuranose <=> UDP-L-arabinose in the cytosol. Os03g0599800 protein (EC 5.4.99.30), encoded by csan:E3227_04775.
- 2 S + S-Adenosyl-L-methionine + Protein N6-(octanoyl)lysine <=> Protein N6-(lipoyl)lysine + L-Methionine + H+ + 5'-Deoxyadenosine in the cytosol. Protein N6 Octanoyl Lysine Sulfur Sulfurtransferase, encoded by csan:E3227_07360.
- Cyanoglycoside + H2O <=> Cyanohydrin + D-Glucose in the cytosol. Cyanoglycoside glucohydrolase (EC 3.2.1.21), encoded by mfol:DXT68_14260.
- NAD + 4-(Phosphonooxy)-threonine => NADH + CO2 + 3-Amino-2-oxopropyl phosphate in the cytosol. 4-(phosphonooxy)threonine:NAD oxidoreductase (EC 1.1.1.262), encoded by rhj:HZY79_12550.
- H2O + 1,3-Bisphospho-D-glycerate => Phosphate + H+ + 3-Phosphoglycerate in the cytosol. Acylphosphatase (EC 3.6.1.7), encoded by csan:E3227_07980.
- Base Q + tRNA guanine <=> tRNA queuine + Guanine in the cytosol. tRNA-guanine:queuine tRNA-ribosyltransferase (EC 2.4.2.29), encoded by csan:E3227_03470.
- 14 Farnesylfarnesylgeraniol + 37 1-4-Dihydroxy-2-naphthoate <=> 27 CO2 + 14 PPi + 135 H+ + 47 2dmmq7 in the cytosol. R05617_c, encoded by csan:E3227_02675.
- 16 NADPH + 15 H+ + Acetoacetyl-ACP + 7 Malonyl-acyl-carrierprotein- <=> 8 H2O + 16 NADP + 7 CO2 + 7 ACP + Octadecanoyl-ACP in the cytosol. Fatty Acid Biosynthesis (N-C18:0), no gene assigned.
- Octadecanoyl-ACP + H+ + Glycerol-3-phosphate <=> 1-octadecanoyl-sn-glycerol 3-phosphate + ACP in the cytosol. glycerol-3-phosphate acyltransferase (C18:0) (EC 2.3.1.15), no gene assigned.
- Palmitoyl-ACP + 2 H+ + Glycerol-3-phosphate <=> 1-hexadecanoyl-sn-glycerol 3-phosphate + ACP in the cytosol. glycerol-3-phosphate acyltransferase (C16:0) (EC 2.3.1.15), no gene assigned.
- Glycerol-3-phosphate + Myristoyl-ACP <=> 1-tetradecanoyl-sn-glycerol 3-phosphate + ACP in the cytosol. glycerol-3-phosphate acyltransferase (C14:0) (EC 2.3.1.15), no gene assigned.
- 1-octadecanoyl-sn-glycerol 3-phosphate + 2 H+ + Octadecanoyl-ACP <=> 1,2-dioctadecanoyl-sn-glycerol 3-phosphate + ACP in the cytosol. 1-octadecanoyl-sn-glycerol 3-phosphate O-acyltransferase (n-C18:0) (EC 2.3.1.51), no gene assigned.
- 1-tetradecanoyl-sn-glycerol 3-phosphate + H+ + Myristoyl-ACP <=> 1,2-ditetradecanoyl-sn-glycerol 3-phosphate + ACP in the cytosol. 1-tetradecanoyl-sn-glycerol 3-phosphate O-acyltransferase (n-C14:0) (EC 2.3.1.51), no gene assigned.
- 1,2-ditetradecanoyl-sn-glycerol 3-phosphate + CTP <=> CDP-1,2-ditetradecanoylglycerol + PPi + H+ in the cytosol. CDP-diacylglycerol synthetase (n-C14:0) (EC 2.7.7.41), no gene assigned.
- Glycerol-3-phosphate + CDP-1,2-ditetradecanoylglycerol <=> Phosphatidylglycerophosphate ditetradecanoyl + CMP in the cytosol. Phosphatidylglycerol synthase (n-C14:0) (EC 2.7.8.5), no gene assigned.
- 0.005 Phosphatidylglycerophosphate ditetradecanoyl + 0.005 Phosphatidylglycerophosphate dihexadecanoyl + 0.005 Phosphatidylglycerol dioctadecanoyl + 0.005 Diglucosyl-1,2 dipalmitoylglycerol + 0.005 Diglucosyl-1,2 dimyristoylglycerol + 0.005 Monoglucosyl-1,2 dipalmitoylglycerol + 0.005 Monoglucosyl-1,2 dimyristoylglycerol => Lipid in the cytosol. Lipid composition, no gene assigned.
- ATP + 1,2-Diacyl-sn-glycerol ditetradecanoyl <=> ADP + 1,2-ditetradecanoyl-sn-glycerol 3-phosphate in the cytosol. diacylglycerol kinase (n-C14:0) (EC 2.7.1.107), no gene assigned.
- cardiolipin tetraoctadecanoyl + H2O <=> 1,2-dioctadecanoyl-sn-glycerol 3-phosphate + Phosphatidylglycerol dioctadecanoyl in the cytosol. cardiolipin hydrolase (periplasm, n-C18:0), no gene assigned.
- 2 Phosphatidylglycerol dioctadecanoyl <=> cardiolipin tetraoctadecanoyl + Glycerol in the cytosol. cardiolipin synthase (periplasmic, n-C18:0), no gene assigned.
- Palmitoyl-CoA + 1-hexadecanoyl-sn-glycerol 3-phosphate <=> CoA + 1,2-dihexadecanoyl-sn-glycerol 3-phosphate in the cytosol. palmitoyl-1-acylglycerol-3-phosphate O-acyltransferase (EC 2.3.1.51), no gene assigned.
- 1,2-Diacyl-sn-glycerol dihexadecanoyl + ATP <=> 1,2-dihexadecanoyl-sn-glycerol 3-phosphate + ADP in the cytosol. diacylglycerol kinase (n-C16:0) (EC 2.7.1.107), no gene assigned.
- CDP-1,2-dihexadecanoylglycerol + H2O <=> CMP + H+ + 1,2-dihexadecanoyl-sn-glycerol 3-phosphate in the cytosol. CDP-Diacylglycerol pyrophostatase (n-C16:0) (EC 3.6.1.26), no gene assigned.
- dATP + 0.5 dCTP + TTP + 0.5 dGTP + 4 ATP + H2O => DNA replication + 4 ADP + 4 Phosphate + PPi in the cytosol. DNA replication, no gene assigned.
- 2 K+ [extracellular] + H2O [extracellular] + ATP [cytosol] + 3 Na+ [extracellular] <=> 2 K+ [cytosol] + ADP [cytosol] + Phosphate [cytosol] + H+ [cytosol] + 3 Na+ [cytosol]. Sodium Pump (EC 3.6.3.9, 7.2.2.l), no gene assigned.
- 1,2-Diacyl-sn-glycerol ditetradecanoyl + UDP-glucose <=> UDP + Monoglucosyl-1,2 dimyristoylglycerol in the cytosol. myristoyl-UDP-glucosyltransferase (monoglucosyl), no gene assigned.
- Monoglucosyl-1,2 dimyristoylglycerol + UDP-glucose <=> Diglucosyl-1,2 dimyristoylglycerol + UDP in the cytosol. myristoyl-UDP-glucosyltransferase (diglucosyl), no gene assigned.
- 0.5 CTP + 0.5 UTP + 2 ATP + 0.5 GTP + H2O => RNA transcription + 2 ADP + 2 Phosphate + PPi in the cytosol. RNA transcription, no gene assigned.
- CDP-1,2-dihexadecanoylglycerol + Glycerol-3-phosphate <=> Phosphatidylglycerophosphate dihexadecanoyl + CMP in the cytosol. Phosphatidylglycerol synthase (n-C16:0) (EC 2.7.8.5), no gene assigned.
- FAD + L-Aspartate + Glycerone-phosphate => 2 H2O + Phosphate + H+ + FADH2 + Quinolinate in the cytosol. L-aspartate oxidase, no gene assigned.
- 3 Quinolinate + H+ + 5 PRPP => 13 CO + 6 PPi + 3 Nicotinate ribonucleotide in the cytosol. Nicotinate Nucleotide Pyrophosphate Phosphoribosyltransferase Carboxylating, encoded by csan:E3227_05260.
- UTP + Deoxyadenosine <=> UDP + H+ + dAMP in the cytosol. rxn47121_c, no gene assigned.
- 0.005 BIOT + 0.005 PAN + 0.005 Pyridoxol + 0.005 Folate + 0.005 Nicotinamide + 0.005 ABEE + 0.005 Riboflavin + 0.005 Thiamin + 0.005 Co2+ + 0.005 Mn2+ + 0.005 Mg + 0.005 Na+ + 0.005 Ca2+ + 0.005 Fe2+ + 0.005 K+ + 0.005 Cl- + 0.005 Acetyl-CoA + 0.0005 CoA + 0.0005 FAD + 0.005 NAD + 0.005 NADH + 0.005 NADP + 0.005 NADPH + 0.005 ATP + 0.005 ADP + 0.5 Phosphate + 0.005 PPi + 0.005 GTP + 0.005 GDP => Cofactor Pool in the cytosol. Cofactor Pool, no gene assigned.
- UDP-glucose + 1,2-Diacyl-sn-glycerol dihexadecanoyl <=> UDP + Monoglucosyl-1,2 dipalmitoylglycerol in the cytosol. palmitoyl-UDP-glucosyltransferase (monoglucosyl), no gene assigned.
- Monoglucosyl-1,2 dipalmitoylglycerol + UDP-glucose <=> Diglucosyl-1,2 dipalmitoylglycerol + UDP in the cytosol. palmitoyl-UDP-glucosyltransferase (diglucosyl), no gene assigned.
- 40 H2O + 40 ATP + N2 + 12 Reduced-ferredoxins <=> 40 ADP + 40 Phosphate + 2 NH3 + 26 H+ + 3 H2 + 12 Oxidized-ferredoxins in the cytosol. rxn41598_c (EC 1.18.6.2), no gene assigned.
- Neurosporene + H2 => zeta-Carotene in the cytosol. Zeta Carotene Hydrogen Donor Oxygen Oxidoreductase, encoded by aau:AAur_0318.
- 7 H+ + Selenite + 6 Reducedferredoxin <=> 3 H2O + Selenide + 6 Oxidizedferredoxin in the cytosol. Hydrogen-sulfide:ferredoxin oxidoreductase (EC 1.8.7.1), encoded by pmx:PERMA_0517 or csan:E3227_05110.
- 3 H2O + 3 NADPH + Selenide <=> 3 NADP + 10 H+ + Selenite in the cytosol. Hydrogen selenide:NADP+ oxidoreductase (EC 1.8.1.2), no gene assigned.

Genes: csan:E3227_07440, csan:E3227_06125, cqf:GBG65_17490, csan:E3227_07425, mbas:ALGA_0544, csan:E3227_07770, csan:E3227_05975, sesp:BN6_39490, csan:E3227_01915, pts:CUJ90_28130, emg:BBD33_11400, amih:CO731_03300, pcay:FRD00_28285, nko:Niako_5000, ara:Arad_1885, mgm:Mmc1_2943, pcay:FRD00_14370, metm:MSMTP_1866, mka:MK1037, ksa:C813_00180, csan:E3227_08160, brk:CWS35_01960, aol:S58_11700, pht:BLM14_12880, rpc:RPC_4017, xau:Xaut_1400, nsr:NS506_02730, bfa:Bfae_09350, csan:E3227_00355, csan:E3227_07190, csan:E3227_06390, lagg:B0E33_10030, csan:E3227_00725, dal:Dalk_2742, kst:KSMBR1_2007, csan:E3227_08245, csan:E3227_08980, csan:E3227_05260, psu:Psesu_2996, agv:OJF2_64560, csan:E3227_00880, kfl:Kfla_2495, csan:E3227_01710, hae:halTADL_2404, csan:E3227_08520, csan:E3227_02710, lamy:B1745_06615, csan:E3227_10205, csan:E3227_00540, csan:E3227_10200, sld:T261_0279, kzo:NCTC404_02059, micg:GJV80_20440, csan:E3227_04085, ain:Acin_1215, ssx:SACTE_2662, fbl:Fbal_0446, csan:E3227_09220, aez:C3E78_02035, csan:E3227_05045, pmx:PERMA_0517, csan:E3227_05110, csan:E3227_00520, csan:E3227_09095, mshg:MSG_01621, mshg:MSG_03827, csan:E3227_01780, csan:E3227_06885, aqd:D1816_25410, dru:Desru_3401, ehr:EHR_12850, lil:LA_2115, csan:E3227_02945, chu:CHU_2535, csan:E3227_10325, mfz:AOB57_009725, csan:E3227_01705, csan:E3227_03340, aau:AAur_0318, csan:E3227_01510, csan:E3227_04775, csan:E3227_07360, mfol:DXT68_14260, rhj:HZY79_12550, csan:E3227_07980, jal:BZG29_12200, csan:E3227_03470, csan:E3227_02675